Organism: Quercus lobata
Source: MapMan bin assignment (PLAZA 5.0)

Genes assigned to this bin (1):
- LOC115994681 (clathrin adaptor complexes medium subunit family protein)

MapMan bin: Vesicle trafficking > post-Golgi trafficking > clathrin coated vesicle (CCV) machinery > AP-5 cargo adaptor complex > medium subunit mu (AP5M)
Identifier: 22.3.1.6.3
Parent bin: Vesicle trafficking > post-Golgi trafficking > clathrin coated vesicle (CCV) machinery > AP-5 cargo adaptor complex
